IMP biosynthesis via salvage pathway in Yamadazyma tenuis ATCC 10573

Class: Purine metabolism. Proteins placed by automatic annotation (unreviewed entries).

Other members. Genes: CANTEDRAFT_131945 (G3BFP7)
